Glutathione biosynthesis in Angiostrongylus costaricensis

Class: Sulfur metabolism. Proteins placed by automatic annotation (unreviewed entries).

Sub-pathway: glutathione from L-cysteine and L-glutamate
Step 1 of 2: glutamate--cysteine ligase (EC 6.3.2.2). Genes: ACOC_LOCUS1574 (A0A0R3PCL4)
  L-cysteine + L-glutamate + ATP = gamma-L-glutamyl-L-cysteine + ADP + phosphate + H(+) [RHEA:13285]
Step 2 of 2: glutathione synthase (EC 6.3.2.3). Genes: ACOC_LOCUS6813 (A0A0R3PNW2)
  gamma-L-glutamyl-L-cysteine + glycine + ATP = glutathione + ADP + phosphate + H(+) [RHEA:13557]

Not placed at a step:
Other members. Genes: ACOC_LOCUS7341 (A0A158PIA5)
